Glycine biosynthesis in Spiroplasma poulsonii

Class: Amino-acid biosynthesis. Proteins placed by automatic annotation (unreviewed entries).

Sub-pathway: glycine from L-serine
Step 1 of 1: glycine hydroxymethyltransferase (EC 2.1.2.1). Genes: glyA (SMSRO_SF001240, A0A2P6FA81)
  (6R)-5,10-methylene-5,6,7,8-tetrahydrofolate + glycine + H2O = (6S)-5,6,7,8-tetrahydrofolate + L-serine [RHEA:15481]
